Organism: Desulforamulus putei DSM 12395. Proteins placed by automatic annotation (unreviewed entries).

Sub-pathway: malonyl-CoA from acetyl-CoA
Step 1 of 1: biotin carboxylase (EC 6.3.4.14). Genes: SAMN02745133_00814 (A0A1M4V048)
  N(6)-biotinyl-L-lysyl-[protein] + hydrogencarbonate + ATP = N(6)-carboxybiotinyl-L-lysyl-[protein] + ADP + phosphate + H(+) [RHEA:13501]
Step 1 of 1: acetyl-CoA carboxytransferase (EC 2.1.3.15). Genes: accA (SAMN02745133_01771, A0A1M4YPV7), accD (SAMN02745133_01772, A0A1M4YRE4)
  N(6)-carboxybiotinyl-L-lysyl-[protein] + acetyl-CoA = N(6)-biotinyl-L-lysyl-[protein] + malonyl-CoA [RHEA:54728]

Pathway: malonyl-CoA biosynthesis (lipid metabolism) in Desulforamulus putei DSM 12395.
